Pathway: Viral life cycle - HIV-1 - Acropora millepora
KEGG pathway amil03250
Organism: Acropora millepora (Eukaryotes > Animals > other Eumetazoa > Cnidarians)
Genes are placed on KEGG's reference pathway by orthology. The organism may not use every step.
Class: Genetic Information Processing > Information processing in viruses

[Interactions and regulation (reference wiring, genes placed by orthology)]
  114966964 [HGS] binds 114956610 [TSG101]/114965271 [TSG101].
  114962977 [TRPO3] binds 114951149 [CPSF6_7].
  114951149 [CPSF6_7] binds 114962977 [TRPO3].
  114960208 [RAN] binds 114966327 [XPO1].
  114961625 [CDK9] phosphorylates 114963006 [WHSC2]/114977741 [TH1L] and 114971104 [SUPT4H1]/114948642 [SUPT5H].

[Genes]
  114954185: furin-1-like [K01349; EC 3.4.21.75]
  114954192: PC3-like endoprotease variant B [K01349; EC 3.4.21.75]
  114977448: LOW QUALITY PROTEIN: PC3-like endoprotease variant A [K01349; EC 3.4.21.75]
  114961625: cyclin-dependent kinase 9-like isoform X1 [K02211; EC 2.7.11.22, 2.7.11.23]
  114950747: LOW QUALITY PROTEIN: CREB-binding protein-like [K04498; EC 2.3.1.48]
  114971557: histone acetyltransferase KAT2A-like [K06062; EC 2.3.1.48]
  114960208: GTP-binding nuclear protein Ran [K07936]
  114961124: peptidyl-prolyl cis-trans isomerase NIMA-interacting 1-like [K09578; EC 5.2.1.8]
  114959393: SWI/SNF-related matrix-associated actin-dependent regulator of chromatin subfamily B member 1 [K11648]
  114955315: E3 SUMO-protein ligase RanBP2 [K12172; EC 2.3.2.-]
  114966964: hepatocyte growth factor-regulated tyrosine kinase substrate-like isoform X1 [K12182]
  114956610: tumor susceptibility gene 101 protein-like [K12183]
  114965271: tumor susceptibility gene 101 protein-like [K12183]
  114957772: charged multivesicular body protein 4b-like [K12194]
  114958207: charged multivesicular body protein 6-A-like [K12195]
  114958208: charged multivesicular body protein 6-like isoform X1 [K12195]
  114968901: vacuolar protein sorting-associated protein 4B-like [K12196]
  114973513: vacuolar protein sorting-associated protein 4-like isoform X1 [K12196]
  114951461: programmed cell death 6-interacting protein-like [K12200]
  114966327: exportin-1-like [K14290]
  114958970: nuclear pore complex protein Nup153 [K14296]
  114951149: cleavage and polyadenylation specificity factor subunit 6/7 [K14398]
  114971104: transcription elongation factor SPT4 [K15171]
  114948642: transcription elongation factor SPT5 [K15172]
  114963006: negative elongation factor A [K15179]
  114977741: negative elongation factor C/D [K15181]
  114968332: RNA polymerase II elongation factor ELL [K15183]
  114968313: YEATS domain-containing protein 1/3 [K15187]
  114958725: cyclin T [K15188]
  114962977: transportin-3-like [K15436]
  114954263: deoxynucleoside triphosphate triphosphohydrolase SAMHD1-like [K22544; EC 3.1.5.-]
  122958397: deoxynucleoside triphosphate triphosphohydrolase SAMHD1-like [K22544; EC 3.1.5.-]
  114950901: serine incorporator 5 [K25655]
